MapMan bin: Protein homeostasis > ubiquitin-proteasome system > 26S proteasome > 20S core particle > assembly > PAC1-PAC2 assembly chaperone dimer
Species: Arabidopsis thaliana
Database: MapMan bin assignment (MapMan store resource 532)
Identifier: 19.2.5.1.3.1
Parent bin: Protein homeostasis > ubiquitin-proteasome system > 26S proteasome > 20S core particle > assembly
Child terms with annotated genes: Protein homeostasis > ubiquitin-proteasome system > 26S proteasome > 20S core particle > assembly > PAC1-PAC2 assembly chaperone dimer > component PAC1 (1); Protein homeostasis > ubiquitin-proteasome system > 26S proteasome > 20S core particle > assembly > PAC1-PAC2 assembly chaperone dimer > component PAC2 (1)

Protein homeostasis > ubiquitin-proteasome system > 26S proteasome > 20S core particle > assembly > PAC1-PAC2 assembly chaperone dimer > component PAC1 (1):
- AT3G25545 (trigger factor)

Protein homeostasis > ubiquitin-proteasome system > 26S proteasome > 20S core particle > assembly > PAC1-PAC2 assembly chaperone dimer > component PAC2 (1):
AT3G18940
